Phosphotransferase system (PTS) - Devosia rhizoryzae
KEGG pathway drh02060
Organism: Devosia rhizoryzae (Prokaryotes > Bacteria > Alphaproteobacteria > Devosia)
The steps and any description are KEGG's general ones. This genome's genes are matched to them by orthology.
Class: Environmental Information Processing > Membrane transport

Interactions and regulation (reference wiring, genes placed by orthology)
JI748_13430 [ptsH] activates JI748_13435 [manXa] by phosphorylation.
JI748_13435 [manXa] is linked to D-Mannose 6-phosphate (relation type not given).
D-Mannose is linked to JI748_13435 [manXa] (relation type not given).
Nitrogen is linked to JI748_12850 [ptsN]/JI748_14555 [ptsN] (relation type not given).

Genes
JI748_13430: HPr family phosphocarrier protein [K02784]
JI748_13435: PTS sugar transporter subunit IIA [K02793; EC 2.7.1.191]
ptsP (JI748_17255): phosphoenolpyruvate--protein phosphotransferase [K08484; EC 2.7.3.9]
JI748_12850: PTS sugar transporter subunit IIA [K02806; EC 2.7.1.-]
JI748_14555: PTS sugar transporter subunit IIA [K02806; EC 2.7.1.-]
